Type IV secretion system in Williamsoniiplasma luminosum PIMN-1

Genome GCF_002803985.1 (Mycoplasmota); 2 of 18 orthologous groups present.

- VirB4, Type IV secretion system ATPase VirB4 (COG3451): ELUMI_RS02675 (WP_025734665.1, 918 aa)
- VirD4, Type IV secretion/DNA transfer system ATPase VirD4/TraG/TraD (COG3505): ELUMI_RS02665 (WP_025734663.1, 814 aa)
Not found in this genome: VirB1 (COG6031), VirB2 (COG3838), VirB3 (COG3702), VirB5 (COG6032), VirB6 (COG3704), VirB7 (COG6033), VirB8 (COG3736), VirB9 (COG3504), VirB10 (COG2948), VirB11 (COG0630), VirD2 (COG3843), VirJ (COG3946), TraF (COG4959), TrbD (COG5268), TrbF (COG3701), TrbL (COG3846)
